Organism: Cohnella cholangitidis. Proteins placed by automatic annotation (unreviewed entries).

Member: dTDP-4-dehydrorhamnose 3,5-epimerase (EC 5.1.3.13). Genes: rfbC (FPL14_11330, A0A7G5BXM7), rfbC (FPL14_20145, A0A7G5C1Z8)
  dTDP-4-dehydro-6-deoxy-alpha-D-glucose = dTDP-4-dehydro-beta-L-rhamnose [RHEA:16969]
Other members. Genes: rfbD (FPL14_11320, A0A7G5BXM5)

Pathway: dTDP-L-rhamnose biosynthesis (carbohydrate biosynthesis) in Cohnella cholangitidis.
